Pathway: Cationic antimicrobial peptide (CAMP) resistance - Candidatus Moanibacter tarae
KEGG pathway mtar01503
Organism: Candidatus Moanibacter tarae (Prokaryotes > Bacteria > Verrucomicrobiota > Moanibacter)
Projected from a reference pathway through KEGG orthologs, so not all of it need apply to this organism.
Class: Human Diseases > Drug resistance: antimicrobial

Cationic antimicrobial peptides (CAMPs) play an important role in host defense against microbial infection and are key components of the innate immune response. These are found among all classes of life ranging from prokaryotes to humans. In addition to the natural peptides, thousands of synthetic variants have been produced. CAMPs weaken the integrity of the bacterial inner and outer membranes and subsequently kill bacterial cells. On the other hand, bacteria have developed a number of mechanisms against CAMPs. These resistance mechanisms include decreased affinity to CAMPs by substitution of anionic cell surface constituents with cationic molecules; biosynthesis and crosslinking of cell envelope components; external trapping mechanisms that bind or neutralize the CAMPs by direct secretion of proteins, or the release of CAMPs binding molecules from the host cell surface; membrane efflux pumps; and production of peptidases.

[Interactions and regulation (reference wiring, genes placed by orthology)]
lpxA activates KDO2-lipid A.

[Genes]
amiA (DF168_00067): N-acetylmuramoyl-L-alanine amidase AmiA [K01448; EC 3.5.1.28]
degQ (DF168_02226): Periplasmic pH-dependent serine endoprotease DegQ [K04771; EC 3.4.21.107]
htrA_2 (DF168_01156): Putative serine protease HtrA [K04771; EC 3.4.21.107]
tolC (DF168_01779): Outer membrane protein TolC [K12340]
lpxA (DF168_01366): Acyl-[acyl-carrier-protein]--UDP-N-acetylglucosamine O-acyltransferase [K00677; EC 2.3.1.129]
